CTP biosynthesis via salvage pathway in Plenodomus lingam JN3

Class: Pyrimidine metabolism. Proteins placed by automatic annotation (unreviewed entries).

Sub-pathway: CTP from cytidine
Step 1 of 3: uridine/cytidine kinase (EC 2.7.1.48). Genes: LEMA_P035160.1 (E4ZRJ5)
  cytidine + ATP = CMP + ADP + H(+) [RHEA:24674]
  uridine + ATP = UMP + ADP + H(+) [RHEA:16825]
